# Lipoic acid metabolism - Octadecabacter arcticus
KEGG pathway oar00785
Organism: Octadecabacter arcticus (Prokaryotes > Bacteria > Alphaproteobacteria > Octadecabacter)
Projected from a reference pathway through KEGG orthologs, so not all of it need apply to this organism.
Class: Metabolism > Metabolism of cofactors and vitamins

Pyruvate oxidation, pyruvate => acetyl-CoA (module M00307, complete in this genome):
Step 1: Pyruvate + Thiamin diphosphate => 2-(alpha-Hydroxyethyl)thiamine diphosphate. Pyruvate + Thiamin diphosphate <=> 2-(alpha-Hydroxyethyl)thiamine diphosphate + CO2 (R00014, EC 1.2.4.1). Catalysed by pyruvate dehydrogenase E1 component subunit alpha: pdhA (OA238_c11040); pyruvate dehydrogenase E1 component subunit beta: pdhB (OA238_c11030); pyruvate dehydrogenase E1 component: OA238_160p1370.
Step 2: 2-(alpha-Hydroxyethyl)thiamine diphosphate + Enzyme N6-(lipoyl)lysine <=> [Dihydrolipoyllysine-residue acetyltransferase] S-acetyldihydrolipoyllysine + Thiamin diphosphate (R03270, EC 1.2.4.1). Catalysed by pyruvate dehydrogenase E1 component subunit alpha: pdhA; pyruvate dehydrogenase E1 component subunit beta: pdhB; pyruvate dehydrogenase E1 component: OA238_160p1370.
Step 3: [Dihydrolipoyllysine-residue acetyltransferase] S-acetyldihydrolipoyllysine => Acetyl-CoA + Enzyme N6-(dihydrolipoyl)lysine. Acetyl-CoA + Enzyme N6-(dihydrolipoyl)lysine <=> CoA + [Dihydrolipoyllysine-residue acetyltransferase] S-acetyldihydrolipoyllysine (R02569, EC 2.3.1.12). Catalysed by pyruvate dehydrogenase E2 component (dihydrolipoyllysine-residue acetyltransferase): pdhC1 (OA238_c11020), pdhC2 (OA238_c43220).
Alternative to steps 1-3: Pyruvate => Acetyl-CoA. Pyruvate + CoA + NAD+ <=> Acetyl-CoA + CO2 + NADH + H+ (R00209, EC 1.2.1.104). Catalysed by pyruvate dehydrogenase E1 component subunit alpha: pdhA; pyruvate dehydrogenase E1 component subunit beta: pdhB; pyruvate dehydrogenase E1 component: OA238_160p1370; dihydrolipoyl dehydrogenase: lpdA1 (OA238_c04150), lpdA2 (OA238_c11670), lpdA4 (OA238_c43210); pyruvate dehydrogenase E2 component (dihydrolipoyllysine-residue acetyltransferase): pdhC1, pdhC2.
Step 4: Enzyme N6-(dihydrolipoyl)lysine <=> Enzyme N6-(lipoyl)lysine. Enzyme N6-(dihydrolipoyl)lysine + NAD+ <=> Enzyme N6-(lipoyl)lysine + NADH + H+ (R07618, EC 1.8.1.4). Catalysed by dihydrolipoyl dehydrogenase: lpdA1, lpdA2, lpdA4.

Lipoic acid biosynthesis, plants and bacteria, octanoyl-ACP => dihydrolipoyl-E2/H (module M00881, complete in this genome):
Step 1: Octanoyl-[acp] => [Lipoyl-carrier protein E2]-N6-octanoyl-L-lysine. Octanoyl-[acp] + Lipoyl-carrier protein E2 <=> [Lipoyl-carrier protein E2]-N6-octanoyl-L-lysine + Acyl-carrier protein (R12427, EC 2.3.1.181). Catalysed by lipoyl(octanoyl) transferase: lipB (OA238_c06340).
Step 2: [Lipoyl-carrier protein E2]-N6-octanoyl-L-lysine => Enzyme N6-(dihydrolipoyl)lysine. [Lipoyl-carrier protein E2]-N6-octanoyl-L-lysine + [Fe-S] cluster scaffold protein carrying a [4Fe-4S]2+ cluster + 2 S-Adenosyl-L-methionine + 2 Reduced [2Fe-2S] ferredoxin + 8 H+ <=> Enzyme N6-(dihydrolipoyl)lysine + [Fe-S] cluster scaffold protein + 2 Hydrogen sulfide + 4 Fe2+ + 2 L-Methionine + 2 5'-Deoxyadenosine + 2 Oxidized [2Fe-2S] ferredoxin (R12423, EC 2.8.1.8). Catalysed by lipoyl synthase: lipA (OA238_c19050).
Step 3: From the substrate of step 1: Octanoyl-[acp] => [Glycine cleavage system H]-N6-octanoyl-L-lysine. Octanoyl-[acp] + Glycine cleavage system H <=> [Glycine cleavage system H]-N6-octanoyl-L-lysine + Acyl-carrier protein (R12428, EC 2.3.1.181). Catalysed by lipoyl(octanoyl) transferase: lipB.
Step 4: [Glycine cleavage system H]-N6-octanoyl-L-lysine => Dihydrolipoylprotein. [Glycine cleavage system H]-N6-octanoyl-L-lysine + [Fe-S] cluster scaffold protein carrying a [4Fe-4S]2+ cluster + 2 S-Adenosyl-L-methionine + 2 Reduced [2Fe-2S] ferredoxin + 8 H+ <=> Dihydrolipoylprotein + [Fe-S] cluster scaffold protein + 2 Hydrogen sulfide + 4 Fe2+ + 2 L-Methionine + 2 5'-Deoxyadenosine + 2 Oxidized [2Fe-2S] ferredoxin (R12424, EC 2.8.1.8). Catalysed by lipoyl synthase: lipA.

Glycine cleavage system (module M00621, complete in this genome):
Step 1: Glycine + Lipoylprotein <=> [Protein]-S8-aminomethyldihydrolipoyllysine + CO2 (R03425, EC 1.4.4.2). Catalysed by glycine cleavage system P protein (glycine dehydrogenase): gcvP (OA238_c03230).
Step 2: [Protein]-S8-aminomethyldihydrolipoyllysine + Tetrahydrofolate <=> Dihydrolipoylprotein + 5,10-Methylenetetrahydrofolate + Ammonia (R04125, EC 2.1.2.10). Catalysed by glycine cleavage system T protein (aminomethyltransferase): gcvT1 (OA238_c03210), OA238_c26770, OA238_c26870.
Step 3: Dihydrolipoylprotein <=> Lipoylprotein. Dihydrolipoylprotein + NAD+ <=> Lipoylprotein + NADH + H+ (R03815, EC 1.8.1.4). Catalysed by dihydrolipoyl dehydrogenase: lpdA1, lpdA2, lpdA4.
Step 4: From the substrate of step 2: Glycine + Tetrahydrofolate => Ammonia + 5,10-Methylenetetrahydrofolate. Glycine + Tetrahydrofolate + NAD+ <=> 5,10-Methylenetetrahydrofolate + Ammonia + CO2 + NADH + H+ (R01221, EC 1.4.1.27). Catalysed by glycine cleavage system P protein (glycine dehydrogenase): gcvP; dihydrolipoyl dehydrogenase: lpdA1, lpdA2, lpdA4; glycine cleavage system T protein (aminomethyltransferase): gcvT1, OA238_c26770, OA238_c26870; glycine cleavage system H protein: OA238_c03220.

Further reactions:
2-Oxoglutarate + Thiamin diphosphate => 3-Carboxy-1-hydroxypropyl-ThPP. 2-Oxoglutarate + Thiamin diphosphate <=> 3-Carboxy-1-hydroxypropyl-ThPP + CO2 (R00621, EC 1.2.4.2). Catalysed by 2-oxoglutarate dehydrogenase E1 component: sucA (OA238_c04180).
3-Carboxy-1-hydroxypropyl-ThPP + Enzyme N6-(lipoyl)lysine <=> [Dihydrolipoyllysine-residue succinyltransferase] S-succinyldihydrolipoyllysine + Thiamin diphosphate (R03316, EC 1.2.4.2). Catalysed by 2-oxoglutarate dehydrogenase E1 component: sucA.
[Dihydrolipoyllysine-residue succinyltransferase] S-glutaryldihydrolipoyllysine => Enzyme N6-(dihydrolipoyl)lysine + Glutaryl-CoA. Glutaryl-CoA + Enzyme N6-(dihydrolipoyl)lysine <=> CoA + [Dihydrolipoyllysine-residue succinyltransferase] S-glutaryldihydrolipoyllysine (R02571, EC 2.3.1.61). Catalysed by 2-oxoglutarate dehydrogenase E2 component (dihydrolipoamide succinyltransferase): sucB (OA238_c04170).
[Dihydrolipoyllysine-residue succinyltransferase] S-succinyldihydrolipoyllysine => Succinyl-CoA + Enzyme N6-(dihydrolipoyl)lysine. Succinyl-CoA + Enzyme N6-(dihydrolipoyl)lysine <=> CoA + [Dihydrolipoyllysine-residue succinyltransferase] S-succinyldihydrolipoyllysine (R02570, EC 2.3.1.61). Catalysed by 2-oxoglutarate dehydrogenase E2 component (dihydrolipoamide succinyltransferase): sucB.

Modules complete in this genome:
Glycine cleavage system (M00621)
Pyruvate oxidation, pyruvate => acetyl-CoA (M00307)
Lipoic acid biosynthesis, plants and bacteria, octanoyl-ACP => dihydrolipoyl-E2/H (M00881)
